One subsystem of AGORA2 Lautropia mirabilis ATCC 51599, a genome-scale metabolic model of Lautropia mirabilis ATCC 51599, version 2.01: 17 reactions and 6 genes.
Reactions are grouped by the subsystem they have in other AGORA2 strains.

- ADP [cytoplasm] + 4 H+ [periplasm] + phosphate [cytoplasm] => ATP [cytoplasm] + H2O [cytoplasm] + 3 H+ [cytoplasm]. ATP synthase (four protons for one ATP), periplasmatic, no gene assigned.
- 2 Ferrocytochrome C + 2 H+ + 0.5 O2 => 2 Ferricytochrome c + H2O in the cytoplasm. cytochrome-c oxidase (2 protons) (EC 1.9.3.1), encoded by g.3587.peg.1089 or g.3587.peg.1611 or g.3587.peg.1292. MetaNetX MNXR68605.
- 4 H+ [cytoplasm] + Menaquinol 8 [cytoplasm] + 0.5 O2 [cytoplasm] => H2O [cytoplasm] + 4 H+ [periplasm] + Menaquinone 8 [cytoplasm]. Cytochrome oxidase, proton pump (Menaquinol), periplasmatic, no gene assigned.
- 2 H+ [cytoplasm] + Menaquinol 8 [cytoplasm] + 0.5 O2 [cytoplasm] => H2O [cytoplasm] + 2 H+ [periplasm] + Menaquinone 8 [cytoplasm]. cytochrome oxidase bd (menaquinol-8: 2 protons), periplasmatic, no gene assigned.
- 2 H+ [cytoplasm] + 0.5 O2 [cytoplasm] + Ubiquinol-8 [cytoplasm] => H2O [cytoplasm] + 2 H+ [periplasm] + Ubiquinone-8 [cytoplasm]. cytochrome oxidase bd (ubiquinol-8: 2 protons), periplasmatic, no gene assigned.
- Formate [cytoplasm] + 3 H+ [cytoplasm] + Ubiquinone-8 [cytoplasm] => CO2 [cytoplasm] + 2 H+ [periplasm] + Ubiquinol-8 [cytoplasm]. formate dehydrogenase (quinone-8: 2 protons), periplasmatic, no gene assigned.
- 2 Fe2+ + H+ + NAD+ <=> 2 Fe3+ + NADH in the cytoplasm. Fe2 NAD oxidoreductase, encoded by g.3587.peg.1685. MetaNetX MNXR7459.
- H+ + NADH + Riboflavin => NAD+ + Reduced riboflavin in the cytoplasm. flavin reductase (NAD) (EC 1.5.1.36, 1.5.1.41), encoded by g.3587.peg.2204. MetaNetX MNXR82867.
- Reduced ferredoxin + NADP+ <=> Oxidized ferredoxin + H+ + NADPH in the cytoplasm. ferredoxin oxidoreductase (EC 1.18.1.2), encoded by g.3587.peg.685. MetaNetX MNXR2293.
- Hydrogen [cytoplasm] + 2 H+ [cytoplasm] + Ubiquinone-8 [cytoplasm] => 2 H+ [periplasm] + Ubiquinol-8 [cytoplasm]. hydrogenase (ubiquinone-8: 2 protons), periplasmatic, no gene assigned.
- 4.5 H+ [cytoplasm] + NADH [cytoplasm] + Ubiquinone-8 [cytoplasm] => 3.5 H+ [periplasm] + NAD+ [cytoplasm] + Ubiquinol-8 [cytoplasm]. NADH dehydrogenase (ubiquinone-8 & 3.5 protons), periplasmatic, no gene assigned.
- 2 H+ [periplasm] + Menaquinol 8 [cytoplasm] + 2 Nitrite [periplasm] => 2 H2O [periplasm] + Menaquinone 8 [cytoplasm] + 2 Nitric oxide [periplasm]. NO-forming nitrite reductase, copper containing (Menaquinol), periplasmatic, no gene assigned.
- 2 H+ [periplasm] + 2 Nitrite [periplasm] + Ubiquinol-8 [cytoplasm] => 2 H2O [periplasm] + 2 Nitric oxide [periplasm] + Ubiquinone-8 [cytoplasm]. NO-forming nitrite reductase, copper containing (Ubiquinol), periplasmatic, no gene assigned.
- 2 H+ [cytoplasm] + Nitrate [cytoplasm] + Ubiquinol-8 [cytoplasm] => H2O [cytoplasm] + 2 H+ [periplasm] + Nitrite [cytoplasm] + Ubiquinone-8 [cytoplasm]. Nitrate reductase (Ubiquinol-8), periplasmatic, no gene assigned.
- 2 H+ [cytoplasm] + Menaquinol 8 [cytoplasm] + Nitrate [cytoplasm] => H2O [cytoplasm] + 2 H+ [periplasm] + Menaquinone 8 [cytoplasm] + Nitrite [cytoplasm]. Nitrate reductase (Menaquinol-8), periplasmatic, no gene assigned.
- H+ [periplasm] + Menaquinol 8 [cytoplasm] + Trimethylamine N-oxide [periplasm] => H2O [periplasm] + Menaquinone 8 [cytoplasm] + trimethylamine [periplasm]. Trimethylamine N-oxide reductase menaquinol 8 (extracellular) irreversible, periplasmatic, no gene assigned.
- 2-Demethylmenaquinol 8 [cytoplasm] + H+ [periplasm] + Trimethylamine N-oxide [periplasm] <=> 2-Demethylmenaquinone 8 [cytoplasm] + H2O [periplasm] + trimethylamine [periplasm]. Trimethylamine N-oxide reductase demethylmenaquinol 8 (extracellular), periplasmatic, no gene assigned.

Genes: g.3587.peg.1089, g.3587.peg.1611, g.3587.peg.1292, g.3587.peg.1685, g.3587.peg.2204, g.3587.peg.685

Subsystem: Respiration